Glycolysis in Bradyrhizobium japonicum USDA 6

Genome GCF_000284375.1 (Alphaproteobacteria); 13 of 18 orthologous groups present.

- Glk, Glucokinase (COG0837; EC 2.7.1.2): BJ6T_RS24705 (WP_014495216.1, 328 aa)
- Pgi, Glucose-6-phosphate isomerase (COG0166; EC 5.3.1.9): BJ6T_RS12835 (WP_014492796.1, 949 aa)
- OxdD, Oxalate decarboxylase/archaeal phosphoglucose isomerase (COG2140; EC 5.3.1.9): BJ6T_RS07120 (WP_014491630.1, 349 aa), BJ6T_RS29895 (WP_028169650.1, 409 aa), BJ6T_RS30220 (WP_014496348.1, 415 aa)
- PfkA, 6-phosphofructokinase, ATP- or PPi-dependent (COG0205; EC 2.7.1.11;EC 2.7.1.90): BJ6T_RS33295 (WP_014496970.1, 395 aa)
- RbsK, 6-phosphofructokinase, ribokinase family (COG0524; EC 2.7.1.11): BJ6T_RS03955 (WP_014490987.1, 333 aa), BJ6T_RS05810 (WP_014491366.1, 307 aa), BJ6T_RS18965 (WP_014494078.1, 307 aa), BJ6T_RS28415 (WP_014495980.1, 328 aa), BJ6T_RS31370 (WP_014496584.1, 311 aa), BJ6T_RS33355 (WP_014496984.1, 297 aa), BJ6T_RS33360 (WP_014496985.1, 301 aa)
- Fba, Fructose bisphosphate aldolase, class II (COG0191; EC 4.1.2.13): BJ6T_RS34780 (WP_014497272.1, 361 aa)
- Fba1, Fructose bisphosphate aldolase, class I (COG3588; EC 4.1.2.13): BJ6T_RS39725 (WP_014498148.1, 341 aa)
- TpiA, Triosephosphate isomerase (COG0149; EC 5.3.1.1): BJ6T_RS23590 (WP_014494985.1, 251 aa)
- GapA, Glyceraldehyde-3-phosphate dehydrogenase (COG0057; EC 1.2.1.12): BJ6T_RS39710 (WP_014498144.1, 335 aa)
- Pgk, 3-phosphoglycerate kinase (COG0126; EC 2.7.2.3): BJ6T_RS39715 (WP_014498145.1, 398 aa)
- GpmA, Phosphoglycerate mutase, BPG-dependent (COG0588; EC 5.4.2.11): BJ6T_RS03200 (WP_014490847.1, 207 aa)
- Eno, Enolase (COG0148; EC 4.2.1.11): BJ6T_RS23685 (WP_028149603.1, 427 aa)
- PykF, Pyruvate kinase (COG0469; EC 2.7.1.40): BJ6T_RS10985 (WP_014492423.1, 478 aa)
Not found in this genome: Hxk (COG5026), Pfk2 (COG4809), FbaB (COG1830), GpmI (COG0696), ApgM (COG3635)
